# Amino acid metabolism > aspartate group amino acid biosynthesis > aspartate-derived amino acids > methionine > transsulfuration pathway > cystathionine gamma-synthase

Organism: Lotus japonicus
Source: MapMan bin assignment (MapMan store resource 543)

Genes assigned to this bin (2):
- lotjagi2g1v0260800
- lotjagi1g1v0505500

Identifier: 4.2.2.6.1.1
Parent bin: Amino acid metabolism > aspartate group amino acid biosynthesis > aspartate-derived amino acids > methionine > transsulfuration pathway
